Propanoate degradation in Thermostaphylospora chromogena

Class: Organic acid metabolism. Proteins placed by automatic annotation (unreviewed entries).

Member: aconitate hydratase (EC 4.2.1.3). Genes: SAMN04489764_4941 (A0A1H1HXN3)
  citrate = D-threo-isocitrate [RHEA:10336]
Member: 3-isopropylmalate dehydratase (EC 4.2.1.33). Genes: leuC (SAMN04489764_0448, A0A1H1ADS2)
  (2R,3S)-3-isopropylmalate = (2S)-2-isopropylmalate [RHEA:32287]
